Purine nucleoside salvage in Bacterioplanes sanyensis

Class: Purine metabolism. Proteins placed by automatic annotation (unreviewed entries).

Member: S-methyl-5'-thioinosine phosphorylase (EC 2.4.2.44). Genes: CHH28_16990 (A0A222FML8)
  S-methyl-5'-thioinosine + phosphate = 5-(methylsulfanyl)-alpha-D-ribose 1-phosphate + hypoxanthine [RHEA:30643]
